Organism: Neotabrizicola shimadae. Proteins placed by automatic annotation (unreviewed entries).

Sub-pathway: protoheme from protoporphyrin-IX
Step 1 of 1: protoporphyrin ferrochelatase (EC 4.98.1.1); coproporphyrin ferrochelatase (EC 4.99.1.9). Genes: hemH (JO391_15700, A0A8G0ZRL4)
  heme b + 2 H(+) = protoporphyrin IX + Fe(2+) [RHEA:22584]
  Fe-coproporphyrin III + 2 H(+) = coproporphyrin III + Fe(2+) [RHEA:49572]

Pathway: protoheme biosynthesis (porphyrin-containing compound metabolism) in Neotabrizicola shimadae.
